# Exopolysaccharide biosynthesis - Lactobacillus amylovorus 30SC
KEGG pathway lai00543
Organism: Lactobacillus amylovorus 30SC (Prokaryotes > Bacteria > Bacilli > Lactobacillus)
Projected from a reference pathway through KEGG orthologs, so not all of it need apply to this organism.
Class: Metabolism > Glycan biosynthesis and metabolism

Genes
* LAC30SC_03340: undecaprenyl-phosphaten-acetyl-glucosaminyltransfera se [K02851; EC 2.7.8.33, 2.7.8.35]
